Nitrotoluene degradation - Legionella lansingensis
KEGG pathway llg00633
Organism: Legionella lansingensis (Prokaryotes > Bacteria > other Gammaproteobacteria > Legionella)
Derived from the reference map by orthology, which does not show that the pathway is active here.
Class: Metabolism > Xenobiotics biodegradation and metabolism

[Reactions]
* Trinitrotoluene => 4-Hydroxylamino-2,6-dinitrotoluene. Trinitrotoluene + 2 NADPH + 2 H+ <=> 4-Hydroxylamino-2,6-dinitrotoluene + 2 NADP+ + H2O (R08014, EC 1.-.-.-). Catalysed by N-ethylmaleimide reductase: nemA (44548918_01554).
* Trinitrotoluene => 4-Hydroxylamino-2,6-dinitrotoluene. Trinitrotoluene + 2 NADH + 2 H+ <=> 4-Hydroxylamino-2,6-dinitrotoluene + 2 NAD+ + H2O (R08017, EC 1.-.-.-). Catalysed by N-ethylmaleimide reductase: nemA.
* Trinitrotoluene => 2-Hydroxylamino-4,6-dinitrotoluene. Trinitrotoluene + 2 NADH + 2 H+ <=> 2-Hydroxylamino-4,6-dinitrotoluene + 2 NAD+ + H2O (R08042, EC 1.-.-.-). Catalysed by N-ethylmaleimide reductase: nemA.
